Peroxisome - Azospirillum thermophilum
KEGG pathway azz04146
Organism: Azospirillum thermophilum (Prokaryotes > Bacteria > Alphaproteobacteria > Azospirillum)
Projected from a reference pathway through KEGG orthologs, so not all of it need apply to this organism.
Class: Cellular Processes > Transport and catabolism

[Genes]
- DEW08_00380: long-chain fatty acid--CoA ligase [K01897; EC 6.2.1.3]
- DEW08_02695: long-chain fatty acid--CoA ligase [K01897; EC 6.2.1.3]
- DEW08_09280: dicarboxylate--CoA ligase PimA [K01897; EC 6.2.1.3]
- DEW08_12135: dicarboxylate--CoA ligase PimA [K01897; EC 6.2.1.3]
- DEW08_15620: NAD(+) diphosphatase [K03426; EC 3.6.1.22]
- DEW08_14020: malonyl-CoA decarboxylase [K01578; EC 4.1.1.9]
- DEW08_08075: NADP-dependent isocitrate dehydrogenase [K00031; EC 1.1.1.42]
- DEW08_14505: NADP-dependent isocitrate dehydrogenase [K00031; EC 1.1.1.42]
- DEW08_14540: NADP-dependent isocitrate dehydrogenase [K00031; EC 1.1.1.42]
- DEW08_02760: hydroxymethylglutaryl-CoA lyase [K01640; EC 4.1.3.4]
- DEW08_20565: catalase [K03781; EC 1.11.1.6]
- DEW08_02155: superoxide dismutase [K04564; EC 1.15.1.1]
